# Ascorbate and aldarate metabolism - Natranaeroarchaeum sulfidigenes
KEGG pathway hara00053
Organism: Natranaeroarchaeum sulfidigenes (Prokaryotes > Archaea > Methanobacteriota > Natranaeroarchaeum)
Genes are placed on KEGG's reference pathway by orthology. The organism may not use every step.
Class: Metabolism > Carbohydrate metabolism

Reactions
* UDP-glucose => UDP-glucuronate. UDP-glucose + H2O + 2 NAD+ <=> UDP-glucuronate + 2 NADH + 2 H+ (R00286, EC 1.1.1.22). Catalysed by UDPglucose 6-dehydrogenase: aglM (AArcS_0445).
* D-Glucuronolactone <=> D-Glucarate. D-Glucuronolactone + NAD+ + 2 H2O <=> D-Glucarate + NADH + H+ (R02957, EC 1.2.1.3). Catalysed by aldehyde dehydrogenase (NAD+): putA3 (AArcS_2069).
* 2,5-Dioxopentanoate <=> 2-Oxoglutarate. 2,5-Dioxopentanoate + NADP+ + H2O <=> 2-Oxoglutarate + NADPH + H+ (R00264, EC 1.2.1.3). Catalysed by aldehyde dehydrogenase (NAD+): putA3.
